# Sulfur metabolism - Spirosoma montaniterrae
KEGG pathway smon00920
Organism: Spirosoma montaniterrae (Prokaryotes > Bacteria > Bacteroidota > Spirosoma)
The steps and any description are KEGG's general ones. This genome's genes are matched to them by orthology.
Class: Metabolism > Energy metabolism

Sulfur is an essential element for life and the metabolism of organic sulfur compounds plays an important role in the global sulfur cycle. Sulfur occurs in various oxidation states ranging from +6 in sulfate to -2 in sulfide (H2S). Sulfate reduction can occur in both an energy consuming assimilatory pathway and an energy producing dissimilatory pathway. The assimilatory pathway, which is found in a wide range of organisms, produces reduced sulfur compounds for the biosynthesis of S-containing amino acids and does not lead to direct excretion of sulfide. In the dissimilatory pathway, which is restricted to obligatory anaerobic bacterial and archaeal lineages, sulfate (or sulfur) is the terminal electron acceptor of the respiratory chain producing large quantities of inorganic sulfide. Both pathways start from the activation of sulfate by reaction with ATP to form adenylyl sulfate (APS). In the assimilatory pathway APS is converted to 3'-phosphoadenylyl sulfate (PAPS) and then reduced to sulfite, and sulfite is further reduced to sulfide by the assimilatory sulfite reductase. In the dissimilatory pathway APS is directly reduced to sulfite, and sulfite is further reduced to sulfide by the dissimilatory sulfite reductase. The capacity for oxidation of sulfur is quite widespread among bacteria and archaea, comprising phototrophs and chemolithoautotrophs. The SOX (sulfur-oxidation) system is a well-known sulfur oxidation pathway and is found in both photosynthetic and non-photosynthetic sulfur-oxidizing bacteria. Green sulfur bacteria and purple sulfur bacteria carry out anoxygenic photosynthesis with reduced sulfur compounds such as sulfide and elemental sulfur, as well as thiosulfate (in some species with the SOX system), as the electron donor for photoautotrophic growth. In some chemolithoautotrophic sulfur oxidizers (such as Thiobacillus denitrificans), it has been suggested that dissimilatory sulfur reduction enzymes operate in the reverse direction, forming a sulfur oxidation pathway from sulfite to APS and then to sulfate.

## Assimilatory sulfate reduction, sulfate => H2S (module M00176, partly present)
1) Sulfate <=> Adenylyl sulfate. ATP + Sulfate <=> Diphosphate + Adenylyl sulfate (R00529, EC 2.7.7.4). Catalysed by sulfate adenylyltransferase subunit 1: AWR27_05195; sulfate adenylyltransferase subunit 2: AWR27_05200.
2) Adenylyl sulfate => 3'-Phosphoadenylyl sulfate. Reaction R00509. No gene is listed for this step.
3) 3'-Phosphoadenylyl sulfate => Sulfite. Thioredoxin + 3'-Phosphoadenylyl sulfate <=> Thioredoxin disulfide + Sulfite + Adenosine 3',5'-bisphosphate (R02021, EC 1.8.4.8). Catalysed by phosphoadenosine phosphosulfate reductase: AWR27_05205.
4) Sulfite <=> Hydrogen sulfide. Hydrogen sulfide + 6 Oxidized ferredoxin + 3 H2O <=> Sulfite + 6 Reduced ferredoxin + 6 H+ (R00859, EC 1.8.7.1). Catalysed by sulfite reductase (ferredoxin): AWR27_07715.

## Further reactions
L-Serine => O-Acetyl-L-serine. L-Serine + Acetyl-CoA <=> O-Acetyl-L-serine + CoA (R00586, EC 2.3.1.30). Catalysed by serine O-acetyltransferase: AWR27_09295.
Thiosulfate => Tetrathionate. 2 Thiosulfate + Decylubiquinone <=> Tetrathionate + Decylubiquinol (R07177, EC 1.8.5.2). Catalysed by thiosulfate dehydrogenase (quinone) large subunit: AWR27_01520.
3'-Phosphoadenylyl sulfate => Adenylyl sulfate. 3'-Phosphoadenylyl sulfate + H2O <=> Adenylyl sulfate + Orthophosphate (R00508, EC 3.1.3.7). Catalysed by bifunctional oligoribonuclease and PAP phosphatase NrnA: AWR27_22725.
O-Succinyl-L-homoserine + Hydrogen sulfide => Succinate + L-Homocysteine. O-Succinyl-L-homoserine + Hydrogen sulfide <=> L-Homocysteine + Succinate (R01288, EC 2.5.1.48, 2.5.1.-). Catalysed by cystathionine gamma-synthase: AWR27_10570; O-succinylhomoserine sulfhydrylase: AWR27_05220.
L-Homoserine => O-Succinyl-L-homoserine. Succinyl-CoA + L-Homoserine <=> CoA + O-Succinyl-L-homoserine (R01777, EC 2.3.1.46). Catalysed by homoserine O-acetyltransferase/O-succinyltransferase: AWR27_01925.

## Compounds on the reference map, across all species
Acetate; Succinate; 3'-Phosphoadenylyl sulfate; Adenosine 3',5'-bisphosphate; Sulfate; L-Serine; L-Methionine; Acetaldehyde; Sulfur; Sulfite; L-Cysteine; L-Homocysteine; Adenylyl sulfate; Taurine; L-Homoserine; Hydrogen sulfide; Thiosulfate; Methanethiol; Acrylic acid; Dimethyl sulfide; Propenoyl-CoA; O-Acetyl-L-serine; 3-Hydroxypropanoate; O-Succinyl-L-homoserine; 4-Methylthio-2-oxobutanoic acid; Trithionate; Tetrathionate; S-Methyl-L-methionine; 2-(Methylthio)ethanesulfonate; S,S-Dimethyl-beta-propiothetin; 3-(Methylthio)propanoate; Dimethyl sulfone; Dimethyl sulfoxide; Methanesulfonic acid; Alkanesulfonate; S-Sulfanylglutathione; Polysulfide; 3-(Methylthio)propanoyl-CoA; 3-(Methylthio)acryloyl-CoA; (2R)-2-Hydroxy-4-(methylsulfanyl)butanoate; (2R)-4-(Dimethylsulfaniumyl)-2-hydroxybutanoate; Protein-trisulfide; 3-Aminopropyl(dimethyl)sulfanium; 3-Dimethylsulfoniopropionaldehyde

## Related pathways
Glycine, serine and threonine metabolism; Cysteine and methionine metabolism; Propanoate metabolism; Methane metabolism; Other carbon fixation pathways
